Organism: Homo sapiens

Components:
FGFBP1 (Fibroblast growth factor-binding protein 1, UniProt Q14512)
BBX (HMG box transcription factor BBX, UniProt Q8WY36)

hu.MAP: huMAP3_07966.1
Evidence: machine learning method evidence used in automatic assertion (ECO:0008004)

Complex: Predicted complex BBX-FGFBP1
Complex Portal accession: CPX-14888